Organism: Amycolatopsis umgeniensis. Proteins placed by automatic annotation (unreviewed entries).

Sub-pathway: UDP from UMP (UMPK route)
Step 1 of 1: UMP kinase (EC 2.7.4.22). Genes: pyrH (HDA45_001850, A0A841AY11)
  UMP + ATP = UDP + ADP [RHEA:24400]

Sub-pathway: CTP from UDP
Step 2 of 2: CTP synthase (glutamine hydrolyzing) (EC 6.3.4.2). Genes: HDA45_000928 (A0A841AW17)
  UTP + L-glutamine + ATP + H2O = CTP + L-glutamate + ADP + phosphate + 2 H(+) [RHEA:26426]

Pathway: CTP biosynthesis via de novo pathway (pyrimidine metabolism) in Amycolatopsis umgeniensis.
